D-ribose 5-phosphate biosynthesis in Methanosarcina lacustris Z-7289

Class: Carbohydrate biosynthesis. Proteins placed by automatic annotation (unreviewed entries).

Member: 3-hexulose-6-phosphate synthase (EC 4.1.2.43); 5,6,7,8-tetrahydromethanopterin hydro-lyase (EC 4.2.1.147). Genes: fae-hps (MSLAZ_0035, A0A0E3S053)
  D-ribulose 5-phosphate + formaldehyde = D-arabino-hex-3-ulose 6-phosphate [RHEA:25201]
  5,6,7,8-tetrahydromethanopterin + formaldehyde = 5,10-methylenetetrahydromethanopterin + H2O [RHEA:24678]
